A KEGG organism pathway
Organism: Anas platyrhynchos (mallard) (Eukaryotes > Animals > Birds > Anseriformes)
Derived from the reference map by orthology, which does not show that the pathway is active here.

Reaction sequence 1
1. (6Z,9Z,12Z,15Z,18Z,21Z)-Tetracosahexaenoyl-CoA => (2E,6Z,9Z,12Z,15Z,18Z,21Z)-Tetracosaheptaenoyl-CoA. (6Z,9Z,12Z,15Z,18Z,21Z)-Tetracosahexaenoyl-CoA + Oxygen <=> (2E,6Z,9Z,12Z,15Z,18Z,21Z)-Tetracosaheptaenoyl-CoA + Hydrogen peroxide (R07934, EC 1.3.3.6). Catalysed by acyl-CoA oxidase: ACOX1 (101800606), ACOX3 (101800622).
2. (2E,6Z,9Z,12Z,15Z,18Z,21Z)-Tetracosaheptaenoyl-CoA => (3R,6Z,9Z,12Z,15Z,18Z,21Z)-3-Hydroxytetracosahexaenoyl-CoA. (3R,6Z,9Z,12Z,15Z,18Z,21Z)-3-Hydroxytetracosahexaenoyl-CoA <=> (2E,6Z,9Z,12Z,15Z,18Z,21Z)-Tetracosaheptaenoyl-CoA + H2O (R07935, EC 4.2.1.119). Catalysed by (3R)-3-hydroxyacyl-CoA dehydrogenase / 3a,7a,12a-trihydroxy-5b-cholest-24-enoyl-CoA hydratase / enoyl-CoA hydratase 2: HSD17B4 (101791118).
3. (3R,6Z,9Z,12Z,15Z,18Z,21Z)-3-Hydroxytetracosahexaenoyl-CoA => (6Z,9Z,12Z,15Z,18Z,21Z)-3-Oxotetracosahexaenoyl-CoA. (3R,6Z,9Z,12Z,15Z,18Z,21Z)-3-Hydroxytetracosahexaenoyl-CoA + NAD+ <=> (6Z,9Z,12Z,15Z,18Z,21Z)-3-Oxotetracosahexaenoyl-CoA + NADH + H+ (R07936, EC 1.1.1.-). Catalysed by (3R)-3-hydroxyacyl-CoA dehydrogenase / 3a,7a,12a-trihydroxy-5b-cholest-24-enoyl-CoA hydratase / enoyl-CoA hydratase 2: HSD17B4.
4. (6Z,9Z,12Z,15Z,18Z,21Z)-3-Oxotetracosahexaenoyl-CoA => (4Z,7Z,10Z,13Z,16Z,19Z)-Docosahexaenoyl-CoA. (4Z,7Z,10Z,13Z,16Z,19Z)-Docosahexaenoyl-CoA + Acetyl-CoA <=> CoA + (6Z,9Z,12Z,15Z,18Z,21Z)-3-Oxotetracosahexaenoyl-CoA (R07937, EC 2.3.1.16, 2.3.1.176). Catalysed by acetyl-CoA acyltransferase 1: ACAA1 (101797981); sterol carrier protein 2: SCP2 (101803933).
5. New starting compound: (6Z,9Z,12Z,15Z,18Z)-Tetracosapentaenoyl-CoA => (2E,6Z,9Z,12Z,15Z,18Z)-Tetracosahexaenoyl-CoA. (6Z,9Z,12Z,15Z,18Z)-Tetracosapentaenoyl-CoA + Oxygen <=> (2E,6Z,9Z,12Z,15Z,18Z)-Tetracosahexaenoyl-CoA + Hydrogen peroxide (R07950, EC 1.3.3.6). Catalysed by acyl-CoA oxidase: ACOX1, ACOX3.
6. (2E,6Z,9Z,12Z,15Z,18Z)-Tetracosahexaenoyl-CoA => (3R,6Z,9Z,12Z,15Z,18Z)-3-Hydroxytetracosapentaenoyl-CoA. (3R,6Z,9Z,12Z,15Z,18Z)-3-Hydroxytetracosapentaenoyl-CoA <=> (2E,6Z,9Z,12Z,15Z,18Z)-Tetracosahexaenoyl-CoA + H2O (R07951, EC 4.2.1.119). Catalysed by (3R)-3-hydroxyacyl-CoA dehydrogenase / 3a,7a,12a-trihydroxy-5b-cholest-24-enoyl-CoA hydratase / enoyl-CoA hydratase 2: HSD17B4.
7. (3R,6Z,9Z,12Z,15Z,18Z)-3-Hydroxytetracosapentaenoyl-CoA => (6Z,9Z,12Z,15Z,18Z)-3-Oxotetracosapentaenoyl-CoA. (3R,6Z,9Z,12Z,15Z,18Z)-3-Hydroxytetracosapentaenoyl-CoA + NAD+ <=> (6Z,9Z,12Z,15Z,18Z)-3-Oxotetracosapentaenoyl-CoA + NADH + H+ (R07952, EC 1.1.1.-). Catalysed by (3R)-3-hydroxyacyl-CoA dehydrogenase / 3a,7a,12a-trihydroxy-5b-cholest-24-enoyl-CoA hydratase / enoyl-CoA hydratase 2: HSD17B4.
8. (6Z,9Z,12Z,15Z,18Z)-3-Oxotetracosapentaenoyl-CoA => (4Z,7Z,10Z,13Z,16Z)-Docosapentaenoyl-CoA. (4Z,7Z,10Z,13Z,16Z)-Docosapentaenoyl-CoA + Acetyl-CoA <=> CoA + (6Z,9Z,12Z,15Z,18Z)-3-Oxotetracosapentaenoyl-CoA (R07953, EC 2.3.1.16, 2.3.1.176). Catalysed by acetyl-CoA acyltransferase 1: ACAA1; sterol carrier protein 2: SCP2.

Further reactions
* (4Z,7Z,10Z,13Z,16Z,19Z)-Docosahexaenoyl-CoA => (4Z,7Z,10Z,13Z,16Z,19Z)-Docosahexaenoic acid. (4Z,7Z,10Z,13Z,16Z,19Z)-Docosahexaenoyl-CoA + H2O <=> CoA + (4Z,7Z,10Z,13Z,16Z,19Z)-Docosahexaenoic acid (R08180, EC 3.1.2.2). Catalysed by acyl-coenzyme A thioesterase 1/2/4: 101792790, 101796694, 101796891, 110353087.
* Palmitoyl-CoA => Hexadecanoic acid. Palmitoyl-CoA + H2O <=> CoA + Hexadecanoic acid (R01274, EC 3.1.2.2). Catalysed by acyl-coenzyme A thioesterase 1/2/4: 101792790, 101796694, 101796891, 110353087; acyl-coenzyme A thioesterase 7: ACOT7 (101789631).
* Palmitoyl-CoA => 3-Oxostearoyl-CoA + CO2 + CoA. Malonyl-CoA + Palmitoyl-CoA <=> 3-Oxostearoyl-CoA + CoA + CO2 (R07758, EC 2.3.1.199). Catalysed by elongation of very long chain fatty acids protein 6: ELOVL6 (101796167), ELOVL3 (101800182).
* 3-Oxostearoyl-CoA + NADPH + H+ => NADP+ + 3-Hydroxyoctadecanoyl-CoA. 3-Oxostearoyl-CoA + NADPH + H+ <=> 3-Hydroxyoctadecanoyl-CoA + NADP+ (R07759, EC 1.1.1.330). Catalysed by 17beta-estradiol 17-dehydrogenase / very-long-chain 3-oxoacyl-CoA reductase: HSD17B12 (101803586).
* 3-Hydroxyoctadecanoyl-CoA => (2E)-Octadecenoyl-CoA. 3-Hydroxyoctadecanoyl-CoA <=> (2E)-Octadecenoyl-CoA + H2O (R07760, EC 4.2.1.134). Catalysed by very-long-chain (3R)-3-hydroxyacyl-CoA dehydratase: HACD3 (101790464), HACD4 (101799288), HACD1 (101800675), HACD2 (101801258).
* NADPH + H+ + (2E)-Octadecenoyl-CoA => Stearoyl-CoA. (2E)-Octadecenoyl-CoA + NADPH + H+ <=> Stearoyl-CoA + NADP+ (R07761, EC 1.3.1.93). Catalysed by very-long-chain enoyl-CoA reductase: TECR (101799511).
* Stearoyl-CoA => Oleoyl-CoA. Stearoyl-CoA + 2 Ferrocytochrome b5 + Oxygen + 2 H+ <=> Oleoyl-CoA + 2 Ferricytochrome b5 + 2 H2O (R02222, EC 1.14.19.1). Catalysed by stearoyl-CoA desaturase (Delta-9 desaturase): SCD5 (101790208), SCD (101801349).
* Oleoyl-CoA => (9Z)-Octadecenoic acid. Oleoyl-CoA + H2O <=> CoA + (9Z)-Octadecenoic acid (R08176, EC 3.1.2.2). Catalysed by acyl-coenzyme A thioesterase 1/2/4: 101792790, 101796694, 101796891, 110353087; acyl-coenzyme A thioesterase 7: ACOT7.
* Linoleoyl-CoA => gamma-Linolenoyl-CoA. Linoleoyl-CoA + 2 Ferrocytochrome b5 + Oxygen + 2 H+ <=> gamma-Linolenoyl-CoA + 2 Ferricytochrome b5 + 2 H2O (R03814, EC 1.14.19.3). Catalysed by acyl-CoA 6-desaturase (Delta-6 desaturase): FADS2 (101798758).
* gamma-Linolenoyl-CoA => (6Z,9Z,12Z)-Octadecatrienoic acid. gamma-Linolenoyl-CoA + H2O <=> CoA + (6Z,9Z,12Z)-Octadecatrienoic acid (R08181, EC 3.1.2.2). Catalysed by acyl-coenzyme A thioesterase 1/2/4: 101792790, 101796694, 101796891, 110353087; acyl-coenzyme A thioesterase 7: ACOT7.
* Linoleoyl-CoA => Linoleate. Linoleoyl-CoA + H2O <=> CoA + Linoleate (R08177, EC 3.1.2.2). Catalysed by acyl-coenzyme A thioesterase 1/2/4: 101792790, 101796694, 101796891, 110353087; acyl-coenzyme A thioesterase 7: ACOT7.
* (9Z,12Z,15Z)-Octadecatrienoyl-CoA => (6Z,9Z,12Z,15Z)-Octadecatetraenoyl-CoA. (9Z,12Z,15Z)-Octadecatrienoyl-CoA + 2 Ferrocytochrome b5 + Oxygen + 2 H+ <=> (6Z,9Z,12Z,15Z)-Octadecatetraenoyl-CoA + 2 Ferricytochrome b5 + 2 H2O (R07933, EC 1.14.19.3). Catalysed by acyl-CoA 6-desaturase (Delta-6 desaturase): FADS2.
* (9Z,12Z,15Z)-Octadecatrienoyl-CoA => (9Z,12Z,15Z)-Octadecatrienoic acid. (9Z,12Z,15Z)-Octadecatrienoyl-CoA + H2O <=> CoA + (9Z,12Z,15Z)-Octadecatrienoic acid (R08178, EC 3.1.2.2). Catalysed by acyl-coenzyme A thioesterase 1/2/4: 101792790, 101796694, 101796891, 110353087; acyl-coenzyme A thioesterase 7: ACOT7.
* Oleoyl-CoA => (6Z,9Z)-Octadecadienoyl-CoA. Oleoyl-CoA + 2 Ferrocytochrome b5 + Oxygen + 2 H+ <=> (6Z,9Z)-Octadecadienoyl-CoA + 2 Ferricytochrome b5 + 2 H2O (R12167, EC 1.14.19.3). Catalysed by acyl-CoA 6-desaturase (Delta-6 desaturase): FADS2.
* Stearoyl-CoA => Octadecanoic acid. Stearoyl-CoA + H2O <=> CoA + Octadecanoic acid (R08174, EC 3.1.2.2). Catalysed by acyl-coenzyme A thioesterase 1/2/4: 101792790, 101796694, 101796891, 110353087; acyl-coenzyme A thioesterase 7: ACOT7.
* Eicosanoyl-CoA => Icosanoic acid. Eicosanoyl-CoA + H2O <=> CoA + Icosanoic acid (R08175, EC 3.1.2.2). Catalysed by acyl-coenzyme A thioesterase 1/2/4: 101792790, 101796694, 101796891, 110353087.
* (9Z,12Z,15Z,18Z,21Z)-Tetracosapentaenoyl-CoA => (6Z,9Z,12Z,15Z,18Z,21Z)-Tetracosahexaenoyl-CoA. (9Z,12Z,15Z,18Z,21Z)-Tetracosapentaenoyl-CoA + 2 Ferrocytochrome b5 + Oxygen + 2 H+ <=> (6Z,9Z,12Z,15Z,18Z,21Z)-Tetracosahexaenoyl-CoA + 2 Ferricytochrome b5 + 2 H2O (R11110, EC 1.14.19.3). Catalysed by acyl-CoA 6-desaturase (Delta-6 desaturase): FADS2.
* (9Z,12Z,15Z,18Z)-Tetracosatetraenoyl-CoA => (6Z,9Z,12Z,15Z,18Z)-Tetracosapentaenoyl-CoA. (9Z,12Z,15Z,18Z)-Tetracosatetraenoyl-CoA + 2 Ferrocytochrome b5 + Oxygen + 2 H+ <=> (6Z,9Z,12Z,15Z,18Z)-Tetracosapentaenoyl-CoA + 2 Ferricytochrome b5 + 2 H2O (R11111, EC 1.14.19.3). Catalysed by acyl-CoA 6-desaturase (Delta-6 desaturase): FADS2.
* Icosenoyl-CoA => (8Z,11Z)-Icosadienoyl-CoA. Icosenoyl-CoA + 2 Ferrocytochrome b5 + Oxygen + 2 H+ <=> (8Z,11Z)-Icosadienoyl-CoA + 2 Ferricytochrome b5 + 2 H2O (R12168, EC 1.14.19.3). Catalysed by acyl-CoA 6-desaturase (Delta-6 desaturase): FADS2.
* (8Z,11Z)-Icosadienoyl-CoA => (5Z,8Z,11Z)-Icosatrienoyl-CoA. (8Z,11Z)-Icosadienoyl-CoA + 2 Ferrocytochrome b5 + Oxygen + 2 H+ <=> (5Z,8Z,11Z)-Icosatrienoyl-CoA + 2 Ferricytochrome b5 + 2 H2O (R12169, EC 1.14.19.44). Catalysed by acyl-CoA (8-3)-desaturase (Delta-5 desaturase): 101789732, FADS1 (101799007).
* (11Z,14Z,17Z)-Icosatrienoyl-CoA => (8Z,11Z,14Z,17Z)-Icosatetraenoyl-CoA. (11Z,14Z,17Z)-Icosatrienoyl-CoA + 2 Ferrocytochrome b5 + Oxygen + 2 H+ <=> (8Z,11Z,14Z,17Z)-Icosatetraenoyl-CoA + 2 Ferricytochrome b5 + 2 H2O (R12170, EC 1.14.19.3). Catalysed by acyl-CoA 6-desaturase (Delta-6 desaturase): FADS2.
* (8Z,11Z,14Z,17Z)-Icosatetraenoyl-CoA => (5Z,8Z,11Z,14Z,17Z)-Icosapentaenoyl-CoA. (8Z,11Z,14Z,17Z)-Icosatetraenoyl-CoA + 2 Ferrocytochrome b5 + Oxygen + 2 H+ <=> (5Z,8Z,11Z,14Z,17Z)-Icosapentaenoyl-CoA + 2 Ferricytochrome b5 + 2 H2O (R11060, EC 1.14.19.44). Catalysed by acyl-CoA (8-3)-desaturase (Delta-5 desaturase): 101789732, FADS1.
* (5Z,8Z,11Z,14Z,17Z)-Icosapentaenoyl-CoA => (5Z,8Z,11Z,14Z,17Z)-Icosapentaenoic acid. (5Z,8Z,11Z,14Z,17Z)-Icosapentaenoyl-CoA + H2O <=> CoA + (5Z,8Z,11Z,14Z,17Z)-Icosapentaenoic acid (R08179, EC 3.1.2.2). Catalysed by acyl-coenzyme A thioesterase 1/2/4: 101792790, 101796694, 101796891, 110353087.
* (11Z,14Z)-Icosadienoyl-CoA => 8,11,14-Eicosatrienoyl-CoA. (11Z,14Z)-Icosadienoyl-CoA + 2 Ferrocytochrome b5 + Oxygen + 2 H+ <=> 8,11,14-Eicosatrienoyl-CoA + 2 Ferricytochrome b5 + 2 H2O (R12171, EC 1.14.19.3). Catalysed by acyl-CoA 6-desaturase (Delta-6 desaturase): FADS2.
* 8,11,14-Eicosatrienoyl-CoA => Dihomo-gamma-linolenate. 8,11,14-Eicosatrienoyl-CoA + H2O <=> CoA + Dihomo-gamma-linolenate (R08182, EC 3.1.2.2). Catalysed by acyl-coenzyme A thioesterase 1/2/4: 101792790, 101796694, 101796891, 110353087.
* 8,11,14-Eicosatrienoyl-CoA => Arachidonyl-CoA. 8,11,14-Eicosatrienoyl-CoA + 2 Ferrocytochrome b5 + Oxygen + 2 H+ <=> Arachidonyl-CoA + 2 Ferricytochrome b5 + 2 H2O (R11059, EC 1.14.19.44). Catalysed by acyl-CoA (8-3)-desaturase (Delta-5 desaturase): 101789732, FADS1.
* Arachidonyl-CoA => Arachidonate. Arachidonyl-CoA + H2O <=> CoA + Arachidonate (R08183, EC 3.1.2.2). Catalysed by acyl-coenzyme A thioesterase 1/2/4: 101792790, 101796694, 101796891, 110353087.
* Palmitoyl-CoA => Sapienoyl-CoA. Palmitoyl-CoA + 2 Ferrocytochrome b5 + Oxygen + 2 H+ <=> Sapienoyl-CoA + 2 Ferricytochrome b5 + 2 H2O (R12172, EC 1.14.19.3). Catalysed by acyl-CoA 6-desaturase (Delta-6 desaturase): FADS2.
* Palmitoyl-CoA => Palmitoleoyl-CoA. Palmitoyl-CoA + 2 Ferrocytochrome b5 + Oxygen + 2 H+ <=> Palmitoleoyl-CoA + 2 Ferricytochrome b5 + 2 H2O (R12173, EC 1.14.19.1). Catalysed by stearoyl-CoA desaturase (Delta-9 desaturase): SCD5, SCD.

Other genes on the map
* ELOVL4 (101790547): elongation of very long chain fatty acids protein 4 [K10249; EC 2.3.1.199]
* ELOVL7 (101795175): elongation of very long chain fatty acids protein 7 [K10250; EC 2.3.1.199]
* ELOVL5 (101795561): elongation of very long chain fatty acids protein 5 [K10244; EC 2.3.1.199]
* ELOVL2 (101796744): LOW QUALITY PROTEIN: elongation of very long chain fatty acids protein 2 [K10205; EC 2.3.1.199]
* 101797844: acyl-coenzyme A amino acid N-acyltransferase 1 isoform X1 [K00659; EC 2.3.1.65, 3.1.2.27, 3.1.2.2]
* 101801566: elongation of very long chain fatty acids protein 7 isoform X1 [K10249; EC 2.3.1.199]
* ELOVL1 (113844264): elongation of very long chain fatty acids protein 1 [K10247; EC 2.3.1.199]

Compounds on the reference map, across all species
Palmitoyl-CoA; Arachidonate; Hexadecanoic acid; Stearoyl-CoA; Oleoyl-CoA; (9Z)-Octadecenoic acid; Oleoyl-[acyl-carrier protein]; Octadecanoic acid; Linoleate; Eicosanoyl-CoA; Linoleoyl-CoA; Arachidonyl-CoA; gamma-Linolenoyl-CoA; Dihomo-gamma-linolenate; 8,11,14-Eicosatrienoyl-CoA; Octadecanoyl-[acyl-carrier protein]; Hexadecanoyl-[acp]; Icosanoic acid; (6Z,9Z,12Z)-Octadecatrienoic acid; (9Z,12Z,15Z)-Octadecatrienoic acid; (5Z,8Z,11Z,14Z,17Z)-Icosapentaenoic acid; (4Z,7Z,10Z,13Z,16Z,19Z)-Docosahexaenoic acid; Docosanoic acid; Erucic acid; Tetracosanoic acid; (15Z)-Tetracosenoic acid; Linoleoyl-[acyl-carrier protein]; alpha-Linolenoyl-ACP; (9Z,12Z,15Z)-Octadecatrienoyl-CoA; (6Z,9Z,12Z,15Z)-Octadecatetraenoyl-CoA; (8Z,11Z,14Z,17Z)-Icosatetraenoyl-CoA; (5Z,8Z,11Z,14Z,17Z)-Icosapentaenoyl-CoA; (7Z,10Z,13Z,16Z,19Z)-Docosapentaenoyl-CoA; (9Z,12Z,15Z,18Z,21Z)-Tetracosapentaenoyl-CoA; (6Z,9Z,12Z,15Z,18Z,21Z)-Tetracosahexaenoyl-CoA; (4Z,7Z,10Z,13Z,16Z,19Z)-Docosahexaenoyl-CoA; (7Z,10Z,13Z,16Z)-Docosatetraenoyl-CoA; (9Z,12Z,15Z,18Z)-Tetracosatetraenoyl-CoA; (6Z,9Z,12Z,15Z,18Z)-Tetracosapentaenoyl-CoA; (4Z,7Z,10Z,13Z,16Z)-Docosapentaenoyl-CoA; (11Z,14Z,17Z)-Icosatrienoyl-CoA; (11Z,14Z)-Icosadienoyl-CoA; (7Z,10Z,13Z,16Z,19Z)-Docosapentaenoic acid; Icosatrienoic acid; Icosadienoic acid; Icosenoic acid; Adrenic acid; Docosanoyl-CoA; Tetracosanoyl-CoA; Icosenoyl-CoA; Docosenoyl-CoA; Tetracosenoyl-CoA; (13Z,16Z)-Docosadienoic acid; (13Z,16Z)-Docosadienoyl-CoA; Ximenoyl-CoA; Palmitoleoyl-CoA; Cerotoyl-CoA; Montanoyl-CoA; (6Z,9Z)-Octadecadienoyl-CoA; (8Z,11Z)-Icosadienoyl-CoA; (5Z,8Z,11Z)-Icosatrienoyl-CoA; (7Z,10Z,13Z)-Docosatrienoyl-CoA; Sapienoyl-CoA; cis-Vaccenoyl-CoA; Paullinoyl-CoA; (11Z,14Z,17Z,20Z,23Z)-Hexacosapentaenoyl-CoA; (13Z,16Z,19Z,22Z,25Z)-Octacosapentaenoyl-CoA; (8Z,11Z,14Z,17Z,20Z,23Z)-Hexacosahexaenoyl-CoA; (10Z,13Z,16Z,19Z,22Z,25Z)-Octacosahexaenoyl-CoA; (11Z,14Z,17Z,20Z)-Hexacosatetraenoyl-CoA; (13Z,16Z,19Z,22Z)-Octacosatetraenoyl-CoA; (8Z,11Z,14Z,17Z,20Z)-Hexacosapentaenoyl-CoA; (10Z,13Z,16Z,19Z,22Z)-Octacosapentaenoyl-CoA; (6Z,9Z)-Hexadecadienoyl-CoA

This pathway is Biosynthesis of unsaturated fatty acids - Anas platyrhynchos (mallard).
KEGG pathway apla01040
Class: Metabolism > Lipid metabolism

Modules complete in this genome
* Fatty acid elongation in endoplasmic reticulum (M00415)
* beta-Oxidation, peroxisome, VLCFA (M00861)
